Cholesterol biosynthesis I

Organism: Populus trichocarpa
Source: Plant Reactome R-PTI-1119559; GO: obsolete cholesterol biosynthetic process via lathosterol (GO:0033490)

Inferred computationally, by protein orthology, from the curated rice pathway; names of forms and residue numbers follow that pathway's proteins.

Parent pathway: Fatty acid and lipid metabolism

Steps, following the curated links (steps without a link are placed after those that make their inputs):

(1) 4,4-dimethyl-5alpha-cholesta-8,24-dien-3-beta-ol+NAD(P)H+O2->4alpha-hydroxymethyl-4beta-methyl-5alpha-cholesta-8,24-dien-3beta-ol+NAD(P)++H2O
Equation: 4,4-dimethyl-5alpha-cholesta-8,24-dien-3-beta-ol + NAD(P)H + O2 -> 4alpha-hydroxymethyl-4beta-methyl-5alpha-cholesta-8,24-dien-3beta-ol + NAD(P)+ + H2O
Takes place in: cytosol
Where:
  NAD(P)H = any of NADH, NADPH
  NAD(P)+ = any of NAD+, NADP+
Followed by: step 2

(2) 4alpha-hydroxymethyl-4beta-methyl-5alpha-cholesta-8,24-dien-3beta-ol+NAD(P)H+O2->4alpha-formyl-4beta-methyl-5alpha-cholesta-8,24-dien-3beta-ol+NAD(P)++H2O
Equation: 4alpha-hydroxymethyl-4beta-methyl-5alpha-cholesta-8,24-dien-3beta-ol + O2 + NAD(P)H -> 4alpha-formyl-4beta-methyl-5alpha-cholesta-8,24-dien-3beta-ol + NAD(P)+ + 2 H2O
Takes place in: cytosol
Followed by: step 3

(3) 4alpha-formyl-4beta-methyl-5alpha-cholesta-8,24-dien-3beta-ol+NAD(P)H+O2->4alpha-carboxy-4beta-methyl-5alpha-cholesta-8,24-dien-3beta-ol+NAD(P)++H2O
Equation: 4alpha-formyl-4beta-methyl-5alpha-cholesta-8,24-dien-3beta-ol + NAD(P)H + O2 -> 4alpha-carboxy-4beta-methyl-5alpha-cholesta-8,24-dien-3beta-ol + NAD(P)+ + H2O
Takes place in: cytosol
Catalysed by: Homologues of fatty acid hydroxylase (LOC_OS11G48020.1), C-4 methylsterol oxidase activity (EC 1.14.18.9)
Where:
  Homologues of fatty acid hydroxylase (LOC_OS11G48020.1) = any of LOC7485682, LOC7481517

(4) 4-alpha-methyl zymosterol+NAD(P)H+O2->4alpha-hydroxymethyl-5alpha-cholesta-8,24-dien-3beta-ol+NAD(P)++H2O
Equation: 4-alpha-methyl zymosterol + NAD(P)H + O2 -> 4alpha-hydroxymethyl-5alpha-cholesta-8,24-dien-3beta-ol + NAD(P)+ + H2O
Takes place in: cytosol
Followed by: step 5

(5) 4alpha-hydroxymethyl-5alpha-cholesta-8,24-dien-3beta-ol+NAD(P)H+O2->4alpha-formyl-5alpha-cholesta-8,24-dien-3beta-ol+NAD(P)++H2O
Equation: 4alpha-hydroxymethyl-5alpha-cholesta-8,24-dien-3beta-ol + NAD(P)H + O2 -> 4alpha-formyl-5alpha-cholesta-8,24-dien-3beta-ol + NAD(P)+ + 2 H2O
Takes place in: cytosol
Followed by: step 6

(6) 4alpha-formyl-5alpha-cholesta-8,24-dien-3beta-ol+NAD(P)H+O2->4alpha-carboxy-5alpha-cholesta-8,24-dien-3beta-ol+NAD(P)++H2O
Equation: 4alpha-formyl-5alpha-cholesta-8,24-dien-3beta-ol + NAD(P)H + O2 -> 4alpha-carboxy-5alpha-cholesta-8,24-dien-3beta-ol + NAD(P)+ + H2O
Takes place in: cytosol

(7) Farnesyl-diphosphate farnesyltransferase
Equation: FAPP -> PPi + PSQPP
Takes place in: cytosol
Catalysed by: Homologues of squalene synthetase (LOC_OS07G10130.1), obsolete farnesyl-diphosphate farnesyltransferase activity (EC 2.5.1.21)
Where:
  FAPP = 2-trans,6-trans-farnesyl diphosphate(3-)
  PSQPP = presqualene diphosphate
  Homologues of squalene synthetase (LOC_OS07G10130.1) = any of LOC7494303, LOC7461247
Followed by: step 8

(8) presqualene diphosphate+NAD(P)H->squalene+NAD(P)++diphosphate
Equation: PSQPP + NAD(P)H -> SQNE + NAD(P)+ + PPi
Takes place in: cytosol
Catalysed by: Homologues of squalene synthetase (LOC_OS07G10130.1), obsolete farnesyl-diphosphate farnesyltransferase activity (EC 2.5.1.21)
Where:
  SQNE = squalene

(9) zymosterol->5alpha-cholesta-7,24-dien-3beta-ol
Equation: ZSOL -> 5alpha-cholesta-7,24-dien-3beta-ol
Takes place in: cytosol
Catalysed by: LOC7496516, cholestenol delta-isomerase activity (EC 5.3.3.5)
Where:
  ZSOL = zymosterol

Genes (5): LOC7461247, LOC7481517, LOC7485682, LOC7494303, LOC7496516